Aminobenzoate degradation in Peptacetobacter hominis
Subsystem of 2518162.3 (emmamglass/ProbioticsAndWomensHealth), a genome-scale metabolic model of Peptacetobacter hominis. It holds 3 reactions and 5 genes.
The model file names no subsystems; reactions are grouped by the subsystem or pathway that their identifiers have in BiGG, VMH, KEGG or MetaCyc, so a group may be only a fragment of its pathway.
Identifiers like vei:Veis_0353 are KEGG genes, often of other species, which seem to stand in for this genome's matching genes.

1. Acylamide aminohydrolase, EC 3.5.1.4
   Benzamide + H2O → NH3 + Benzoate  (cytosol)
   Genes: vei:Veis_0353 or lagg:B0E33_10030

2. 4-Hydroxybenzoate Carboxy-Lyase (Phenol-Forming), EC 4.1.1.61
   4-Hydroxybenzoate + H+ → Phenol + CO2  (cytosol)
   Genes: din:Selin_2041

3. vanillin:NAD oxidoreductase, EC 1.2.1.67
   Vanillin + H2O + NAD ⇌ Vanillate + NADH + 2 H+  (cytosol)
   Genes: phr:C6569_00880 or pstg:E8M01_18255